Glycerophospholipid metabolism in Alloscardovia omnicolens F0580

Class: Membrane lipid metabolism. Proteins placed by automatic annotation (unreviewed entries).

Member: glycerol-3-phosphate dehydrogenase [NAD(P)(+)] (EC 1.1.1.94); glycerol-3-phosphate dehydrogenase (NAD(+)) (EC 1.1.1.8). Genes: gpsA (HMPREF9244_00413, U1QVH7)
  sn-glycerol 3-phosphate + NAD(+) = dihydroxyacetone phosphate + NADH + H(+) [RHEA:11092]
  sn-glycerol 3-phosphate + NADP(+) = dihydroxyacetone phosphate + NADPH + H(+) [RHEA:11096]
